Long-term depression - Otolemur garnettii (small-eared galago)
KEGG pathway oga04730
Organism: Otolemur garnettii (small-eared galago) (Eukaryotes > Animals > Mammals > Primates)
Projected from a reference pathway through KEGG orthologs, so not all of it need apply to this organism.
Class: Organismal Systems > Nervous system

Cerebellar long-term depression (LTD), thought to be a molecular and cellular basis for cerebellar learning, is a process involving a decrease in the synaptic strength between parallel fiber (PF) and Purkinje cells (PCs) induced by the conjunctive activation of PFs and climbing fiber (CF). Multiple signal transduction pathways have been shown to be involved in this process. Activation of PFs terminating on spines in dendritic branchlets leads to glutamate release and activation of both AMPA and mGluRs. Activation of CFs, which make multiple synaptic contacts on proximal dendrites, also via AMPA receptors, opens voltage-gated calcium channels (VGCCs) and causes a generalized influx of calcium. These cellular signals, generated from two different synaptic origins, trigger a cascade of events culminating in a phosphorylation-dependent, long-term reduction in AMPA receptor sensitivity at the PF-PC synapse. This may take place either through receptor internalization and/or through receptor desensitization.

[Interactions and regulation (reference wiring, genes placed by orthology)]
* NOS1 is linked to GUCY1A1/GUCY1A2/100957802 [GUCY1B] and HRAS/KRAS/NRAS via Nitric oxide.
* HRAS/KRAS/NRAS activates BRAF/RAF1/ARAF.
* BRAF/RAF1/ARAF activates MAP2K1/MAP2K2.
* MAP2K1/MAP2K2 activates MAPK1/MAPK3.
* MAPK1/MAPK3 activates PLA2G4A group (PLA2G4A, PLA2G4E, PLA2G4F, PLA2G4D).
* PLA2G4A group is linked to PRKCA/PRKCB/PRKCG via Arachidonate.
* PRKCA/PRKCB/PRKCG is linked to CACNA1A via Calcium cation.
* CACNA1A is linked to Calcium cation via PRKCA/PRKCB/PRKCG.
* GUCY1A1/GUCY1A2/100957802 [GUCY1B] is linked to PRKG1/PRKG2 via 3',5'-Cyclic GMP.
* PRKG1/PRKG2 activates PPP1R17.
* PPP1R17 inhibits PPP2R1A group (PPP2R1A, PPP2R1B, PPP2CA, PPP2CB).
* PPP2R1A group inhibits MAP2K1/MAP2K2, MAPK1/MAPK3 and PRKCA/PRKCB/PRKCG.
* GRID2 is linked to L-Glutamate (relation type not given).
* GRM1 is linked to L-Glutamate (relation type not given).
* GRM1 activates GNA12 group (GNA12, GNAO1, GNAZ, GNAI3, GNAI1, GNAI2, GNA13, 100966244 [GNAS], 100966563 [GNAS]) and GNAQ/GNA11.
* GNAQ/GNA11 activates PLCB4 group (PLCB4, PLCB2, PLCB1, PLCB3).
* PLCB4 group is linked to PRKCA/PRKCB/PRKCG via Diacylglycerol.
* PLCB4 group is linked to ITPR1/ITPR2/ITPR3 via D-myo-Inositol 1,4,5-trisphosphate.
* GNA12 group activates PLA2G4A group.
* GRIA1/GRIA2/GRIA3 is linked to L-Glutamate (relation type not given).
* GRIA1/GRIA2/GRIA3 activates LYN.
* LYN activates PRKCA/PRKCB/PRKCG.
* RYR1 is linked to Calcium cation and CACNA1A via PRKCA/PRKCB/PRKCG.
* CRH activates CRHR1.
* CRHR1 activates GNA12 group.
* IGF1 activates IGF1R.
* IGF1R activates GNA12 group.

[Genes]
* PRKCA (100965377): protein kinase C alpha type [K02677; EC 2.7.11.13]
* HRAS (100951644): GTPase HRas isoform X1 [K02833]
* PPP2R1A (100957401): serine/threonine-protein phosphatase 2A 65 kDa regulatory subunit A alpha isoform [K03456]
* PPP2R1B (100959676): serine/threonine-protein phosphatase 2A 65 kDa regulatory subunit A beta isoform isoform X1 [K03456]
* CACNA1A (100940437): voltage-dependent P/Q-type calcium channel subunit alpha-1A isoform X1 [K04344]
* GNA12 (100956403): guanine nucleotide-binding protein subunit alpha-12 [K04346]
* BRAF (100955336): serine/threonine-protein kinase B-raf isoform X1 [K04365; EC 2.7.11.1]
* RAF1 (100941062): RAF proto-oncogene serine/threonine-protein kinase isoform X1 [K04366; EC 2.7.11.1]
* MAP2K1 (100959926): dual specificity mitogen-activated protein kinase kinase 1 [K04368; EC 2.7.12.2]
* MAP2K2 (100956072): dual specificity mitogen-activated protein kinase kinase 2 isoform X2 [K04369; EC 2.7.12.2]
* MAPK1 (100951533): mitogen-activated protein kinase 1 [K04371; EC 2.7.11.24]
* MAPK3 (100957343): mitogen-activated protein kinase 3 [K04371; EC 2.7.11.24]
* PPP2CA (100947082): serine/threonine-protein phosphatase 2A catalytic subunit alpha isoform [K04382; EC 3.1.3.16]
* PPP2CB (100949483): serine/threonine-protein phosphatase 2A catalytic subunit beta isoform [K04382; EC 3.1.3.16]
* GNAO1 (100966468): guanine nucleotide-binding protein G(o) subunit alpha isoform X1 [K04534]
* GNAZ (100958467): guanine nucleotide-binding protein G(z) subunit alpha [K04535]
* CRHR1 (100952699): corticotropin releasing hormone receptor 1 [K04578]
* GRM1 (100959023): metabotropic glutamate receptor 1 isoform X1 [K04603]
* GNAI3 (100945007): guanine nucleotide-binding protein G(k) subunit alpha [K04630]
* GNAI1 (100962000): guanine nucleotide-binding protein G(i) subunit alpha-1 isoform X2 [K04630]
* GNAI2 (100962114): guanine nucleotide-binding protein G(i) subunit alpha-2 [K04630]
* 100966244: neuroendocrine secretory protein 55 [K04632]
* 100966563: guanine nucleotide-binding protein G(s) subunit alpha isoforms XLas isoform X1 [K04632]
* GNAQ (100946783): guanine nucleotide-binding protein G(q) subunit alpha [K04634]
* GNA11 (100949562): guanine nucleotide-binding protein subunit alpha-11 [K04635]
* GNA13 (100963709): guanine nucleotide-binding protein subunit alpha-13 [K04639]
* ITPR1 (100964437): inositol 1,4,5-trisphosphate receptor type 1 isoform X1 [K04958]
* ITPR2 (100954512): inositol 1,4,5-trisphosphate receptor type 2 [K04959]
* ITPR3 (100942290): inositol 1,4,5-trisphosphate receptor type 3 [K04960]
* RYR1 (100962804): ryanodine receptor 1 isoform X1 [K04961]
* IGF1R (100944394): insulin-like growth factor 1 receptor isoform X1 [K05087; EC 2.7.10.1]
* GRIA1 (100960112): glutamate receptor 1 [K05197]
* GRIA2 (100965104): glutamate receptor 2 isoform X2 [K05198]
* GRIA3 (100952440): glutamate receptor 3 isoform X2 [K05199]
* GRID2 (100960295): glutamate receptor ionotropic, delta-2 [K05207]
* CRH (100961770): corticotropin-releasing hormone [K05256]
* IGF1 (100951094): insulin-like growth factor I isoform X1 [K05459]
* LYN (100951050): tyrosine-protein kinase Lyn isoform X1 [K05854; EC 2.7.10.2]
* PLCB4 (100951857): 1-phosphatidylinositol 4,5-bisphosphate phosphodiesterase beta-4 [K05858; EC 3.1.4.11]
* PLCB2 (100953462): 1-phosphatidylinositol 4,5-bisphosphate phosphodiesterase beta-2 isoform X2 [K05858; EC 3.1.4.11]
* PLCB1 (100966029): 1-phosphatidylinositol 4,5-bisphosphate phosphodiesterase beta-1 [K05858; EC 3.1.4.11]
* PLCB3 (100966182): 1-phosphatidylinositol 4,5-bisphosphate phosphodiesterase beta-3 isoform X2 [K05858; EC 3.1.4.11]
* PRKG1 (100955814): cGMP-dependent protein kinase 1 isoform X1 [K07376; EC 2.7.11.12]
* KRAS (100953050): GTPase KRas isoform X3 [K07827]
* NRAS (100949583): GTPase NRas isoform X1 [K07828]
* PPP1R17 (100959849): protein phosphatase 1 regulatory subunit 17 isoform X1 [K08067]
* ARAF (100947929): serine/threonine-protein kinase A-Raf [K08845; EC 2.7.11.1]
* GUCY1A1 (100949963): guanylate cyclase soluble subunit alpha-3 [K12318; EC 4.6.1.2]
* GUCY1A2 (100950075): guanylate cyclase soluble subunit alpha-2 [K12318; EC 4.6.1.2]
* 100957802: LOW QUALITY PROTEIN: guanylate cyclase soluble subunit beta-2-like [K12319; EC 4.6.1.2]
* NOS1 (100946509): nitric oxide synthase, brain [K13240; EC 1.14.13.39]
* PLA2G4A (100943950): cytosolic phospholipase A2 [K16342; EC 3.1.1.4]
* PLA2G4E (100963523): cytosolic phospholipase A2 epsilon [K16342; EC 3.1.1.4]
* PLA2G4F (100965730): cytosolic phospholipase A2 zeta [K16342; EC 3.1.1.4]
* PLA2G4D (105887148): cytosolic phospholipase A2 delta [K16342; EC 3.1.1.4]
* PRKG2 (100941256): cGMP-dependent protein kinase 2 isoform X1 [K19477; EC 2.7.11.12]
* PRKCB (100943579): protein kinase C beta type isoform X2 [K19662; EC 2.7.11.13]
* PRKCG (100956877): protein kinase C gamma type isoform X2 [K19663; EC 2.7.11.13]
